Pathway: Folate transport and metabolism - Acidiferrobacter sp. SPIII_3
KEGG pathway acii04981
Organism: Acidiferrobacter sp. SPIII_3 (Prokaryotes > Bacteria > other Gammaproteobacteria > Acidiferrobacter)
The steps and any description are KEGG's general ones. This genome's genes are matched to them by orthology.
Class: Organismal Systems > Digestive system

Genes:
C4901_01665: 5-formyltetrahydrofolate cyclo-ligase [K01934; EC 6.3.3.2]
C4901_08465: diacylglycerol kinase [K00287; EC 1.5.1.3]
glyA (C4901_11355): serine hydroxymethyltransferase [K00600; EC 2.1.2.1]
C4901_08470: thymidylate synthase [K00560; EC 2.1.1.45]
